Creatine biosynthesis in Caloenas nicobarica

Class: Amine and polyamine biosynthesis. Proteins placed by automatic annotation (unreviewed entries).

Sub-pathway: creatine from L-arginine and glycine
Step 1 of 2: glycine amidinotransferase (EC 2.1.4.1). Genes: Gatm (CALNIC_R03018, A0A7K6SWU8)
  L-arginine + glycine = guanidinoacetate + L-ornithine [RHEA:13201]
